Protein modification > glycosylation > O-linked glycosylation > hydroxyproline O-linked glycosylation > hydroxyproline-O-galactosyltransferase (HPGT)
Trochodendron aralioides, MapMan bin assignment (PLAZA 5.0)

Identifier: 18.1.2.1.2
Parent bin: Protein modification > glycosylation > O-linked glycosylation > hydroxyproline O-linked glycosylation

Genes assigned to this bin (3):
- TAR333G0004
- TAR374G1363
- TAR383G0145
